RNA biosynthesis > DNA-dependent RNA polymerase (Pol) complexes > Pol I catalytic components > subunit 1
Brassica oleracea, MapMan bin assignment (PLAZA 5.0)

Identifier: 15.1.1.1
Parent bin: RNA biosynthesis > DNA-dependent RNA polymerase (Pol) complexes > Pol I catalytic components

Genes assigned to this bin (1):
- BolC8t50924H
